Mevalonate pathway

Organism: Oryza glaberrima
Source: Plant Reactome R-OGL-1119615; GO: isoprenoid biosynthetic process (GO:0008299)

Inferred computationally, by protein orthology, from the curated rice pathway; names of forms and residue numbers follow that pathway's proteins.

Parent pathway: Secondary metabolism

Steps, following the curated links (steps without a link are placed after those that make their inputs):

Step 1: Acetyl-CoA C-acetyltransferase
Equation: 2 Ac-CoA → ACA-CoA + CoA-SH
Location: cytosol
Enzyme or catalyst: LOC127761797, acetyl-CoA C-acetyltransferase activity (EC 2.3.1.9)
Where:
  Ac-CoA = acetyl-CoA(4-)
  ACA-CoA = acetoacetyl-CoA(4-)
  CoA-SH = coenzyme A(4-)
Leads to: step 2

Step 2: Hydroxymethylglutaryl-CoA synthase
Equation: ACA-CoA + Ac-CoA + H2O → bHMG-CoA + CoA-SH
Location: cytosol
Enzyme or catalyst: hydroxymethylglutaryl-CoA synthase, hydroxymethylglutaryl-CoA synthase activity (EC 2.3.3.10)
Where:
  bHMG-CoA = (3S)-3-hydroxy-3-methylglutaryl-CoA(5-)
  hydroxymethylglutaryl-CoA synthase = any of LOC127781841, LOC127766177, LOC127784406
Leads to: step 3

Step 3: Hydroxymethylglutaryl-CoA reductase (NADPH)
Equation: bHMG-CoA + 2 NADPH → CoA-SH + 2 NADP+ + (R)-mevalonate
Location: cytosol
Enzyme or catalyst: hydroxymethylglutaryl-CoA reductase, hydroxymethylglutaryl-CoA reductase (NADPH) activity (EC 1.1.1.34)
Where:
  (R)-mevalonate = mevalonic acid
  hydroxymethylglutaryl-CoA reductase = any of LOC127782400, Homologues of 3-hydroxy-3-methylglutaryl-coenzyme A reductase (LOC_OS09G31970.1)
  Homologues of 3-hydroxy-3-methylglutaryl-coenzyme A reductase (LOC_OS09G31970.1) = any of ORGLA12G0178900, ORGLA09G0114900
Leads to: step 4

Step 4: mevalonate kinase
Equation: (R)-mevalonate + ATP → MVA5P + ADP
Location: cytosol
Enzyme or catalyst: LOC127786202, mevalonate kinase activity (EC 2.7.1.36)
Where:
  MVA5P = (R)-5-phosphonatomevalonate(3-)

Step 5: diphosphomevalonate decarboxylase
Equation: MVA5PP + ATP → Pi + CO2 + ADP + IPPP
Location: cytosol
Enzyme or catalyst: ORGLA02G0006700, diphosphomevalonate decarboxylase activity (EC 4.1.1.33)
Where:
  MVA5PP = (R)-5-diphosphonatomevalonate(4-)
  IPPP = isopentenyl diphosphate(3-)
Leads on, in another pathway, to: Isopentenyl-diphosphate delta-isomerase (in Methylerythritol phosphate pathway)

Step 6: isopentenyl-diphosphate delta-isomerase
Equation: IPPP → DMAPP
Location: plastid stroma
Enzyme or catalyst: isopentenyl-diphosphate delta-isomerase, isopentenyl-diphosphate delta-isomerase activity (EC 5.3.3.2)
Where:
  DMAPP = prenyl diphosphate
  isopentenyl-diphosphate delta-isomerase = any of LOC127779975, LOC127772867
Follows, from another pathway: 1-hydroxy-2-methyl-2-(E)-butenyl 4-diphosphate+NAD(P)H+H+->delta3-isopentenyl-PP+NAD(P)++H2O (in Methylerythritol phosphate pathway)

Genes (11): LOC127761797, LOC127766177, LOC127772867, LOC127779975, LOC127781841, LOC127782400, LOC127784406, LOC127786202, ORGLA02G0006700, ORGLA09G0114900, ORGLA12G0178900